Glycolysis in Hufsiella ginkgonis

Class: Carbohydrate degradation. Proteins placed by automatic annotation (unreviewed entries).

Sub-pathway: D-glyceraldehyde 3-phosphate and glycerone phosphate from D-glucose
Step 2 of 4: glucose-6-phosphate isomerase (EC 5.3.1.9). Genes: pgi (GS398_04080, A0A7K1XTY2)
  alpha-D-glucose 6-phosphate = beta-D-fructose 6-phosphate [RHEA:11816]
Step 3 of 4: 6-phosphofructokinase (EC 2.7.1.11). Genes: pfkA (GS398_06335, A0A7K1XVW0), pfkA (GS398_12940, A0A7K1XYY6)
  beta-D-fructose 6-phosphate + ATP = beta-D-fructose 1,6-bisphosphate + ADP + H(+) [RHEA:16109]
Step 4 of 4: fructose-bisphosphate aldolase (EC 4.1.2.13). Genes: fbaA (GS398_11135, A0A7K1XXZ5)
  beta-D-fructose 1,6-bisphosphate = D-glyceraldehyde 3-phosphate + dihydroxyacetone phosphate [RHEA:14729]

Sub-pathway: D-glyceraldehyde 3-phosphate from glycerone phosphate
Step 1 of 1: triose-phosphate isomerase (EC 5.3.1.1). Genes: tpiA (GS398_11635, A0A7K1XYY8)
  D-glyceraldehyde 3-phosphate = dihydroxyacetone phosphate [RHEA:18585]

Sub-pathway: pyruvate from D-glyceraldehyde 3-phosphate
Step 2 of 5: phosphoglycerate kinase (EC 2.7.2.3). Genes: pgk (GS398_00940, A0A7K1XS81)
  (2R)-3-phosphoglycerate + ATP = (2R)-3-phospho-glyceroyl phosphate + ADP [RHEA:14801]
Step 3 of 5: phosphoglycerate mutase (2,3-diphosphoglycerate-dependent) (EC 5.4.2.11); phosphoglycerate mutase (2,3-diphosphoglycerate-independent) (EC 5.4.2.12). Genes: gpmI (GS398_11035, A0A7K1XXX1)
  (2R)-2-phosphoglycerate = (2R)-3-phosphoglycerate [RHEA:15901]
Step 4 of 5: phosphopyruvate hydratase (EC 4.2.1.11). Genes: eno (GS398_18475, A0A7K1Y2P2)
  (2R)-2-phosphoglycerate = phosphoenolpyruvate + H2O [RHEA:10164]
Step 5 of 5: pyruvate kinase (EC 2.7.1.40). Genes: pyk (GS398_02465, A0A7K1XT94)
  pyruvate + ATP = phosphoenolpyruvate + ADP + H(+) [RHEA:18157]
